Glycerolipid metabolism in Nocardioides luteus BAFB
Subsystem of EMBL GEMs Nocardioides luteus BAFB, a genome-scale metabolic model of Nocardioides luteus BAFB. It holds 3 reactions and 5 genes.
The model file names no subsystems; reactions are grouped by the subsystem or pathway that their identifiers have in BiGG, VMH, KEGG or MetaCyc, so a group may be only a fragment of its pathway.

1. Alcohol dehydrogenase  glycerol  NADP (ALCD19y), EC 1.1.1.72
   D-Glyceraldehyde + H+ + NADPH => Glycerol + NADP+  (cytosol)
   Genes: WP_045549690.1

2. Dihydroxyacetone kinase (DHAK), EC 2.7.1.29
   ATP + Dihydroxyacetone => ADP + Dihydroxyacetone phosphate + H+  (cytosol)
   Genes: WP_071327087.1 or WP_084101066.1

3. D-Glyceraldehyde dehydrogenase (GLYALDDr), EC 1.2.1.3
   D-Glyceraldehyde + H2O + NAD+ => (R)-Glycerate + 2 H+ + NADH  (cytosol)
   Genes: WP_045547907.1 or WP_045548134.1